map04900 - Candida dubliniensis
KEGG pathway cdu04900
Organism: Candida dubliniensis (Eukaryotes > Fungi > Ascomycetes > Pichiomycetes)
Derived from the reference map by orthology, which does not show that the pathway is active here.

Genes
* CD36_12510: triglyceride lipase-cholesterol esterase, putative [K01052; EC 3.1.1.13]
* CD36_15680: triglyceride lipase-cholesterol esterase, putative [K01052; EC 3.1.1.13]
* CD36_09380: (monoglyceride) lipase, putative [K01054; EC 3.1.1.23]
* CD36_71960: lipid granule protein, putative [K01054; EC 3.1.1.23]
* CD36_54340: GTP cyclohydrolase I, putative [K01495; EC 3.5.4.16]
* CD36_18940: glycogen synthase kinase, putative [K03083; EC 2.7.11.26]
* CD36_04050: heat shock protein, putative [K03283]
* CD36_12490: heat-shock protein (HSP) 70, putative [K03283]
* CD36_33730: cytoplasmic ATPase that is a ribosome-associated molecular chaperone, putative [K03283]
* CD36_71850: ATP-dependent molecular chaperone, HSP90 family, putative [K04079]
* CEK2 (CD36_31320): MAP kinase, putative [K04371; EC 2.7.11.24]
* CEK1 (CD36_45970): ERK-family protein kinase, putative [K04371; EC 2.7.11.24]
* CD36_18840: guanine nucleotide-binding protein subunit beta, putative [K04536]
* CD36_82210: G Protein Alpha subunit, putative [K04630]
* CD36_27810: histone deacetylase, putative [K06067; EC 3.5.1.98]
* CD36_86930: histone deacetylase, putative [K06067; EC 3.5.1.98]
* CD36_21600: Phosphatidylinositol 3-kinase, putative [K07203; EC 2.7.11.1]
* CD36_00640: beta tubulin, putative [K07375]
* CD36_52950: subunit of the RNA polymerase II mediator complex, putative [K15156]
